Organism: Pseudomonas graminis. Proteins placed by automatic annotation (unreviewed entries).

Member: tRNA (guanine(46)-N(7))-methyltransferase (EC 2.1.1.33). Genes: trmB (FX982_01280, A0A6M8MJH7)
  guanosine(46) in tRNA + S-adenosyl-L-methionine = N(7)-methylguanosine(46) in tRNA + S-adenosyl-L-homocysteine [RHEA:42708]

Pathway: N(7)-methylguanine-tRNA biosynthesis (trna modification) in Pseudomonas graminis.
